Ectoine biosynthesis in Amycolatopsis alba DSM 44262

Class: Amine and polyamine biosynthesis. Proteins placed by automatic annotation (unreviewed entries).

Sub-pathway: L-ectoine from L-aspartate 4-semialdehyde
Step 1 of 3: diaminobutyrate--2-oxoglutarate transaminase (EC 2.6.1.76). Genes: ectB (CFP75_25830, A0A229RJT6)
  L-2,4-diaminobutanoate + 2-oxoglutarate = L-aspartate 4-semialdehyde + L-glutamate [RHEA:11160]
Step 2 of 3: diaminobutyrate acetyltransferase (EC 2.3.1.178). Genes: ectA (CFP75_25825, A0A229RJU7)
  L-2,4-diaminobutanoate + acetyl-CoA = (2S)-4-acetamido-2-aminobutanoate + CoA + H(+) [RHEA:16901]
Step 3 of 3: ectoine synthase (EC 4.2.1.108). Genes: ectC (CFP75_25835, A0A229RKD2)
  (2S)-4-acetamido-2-aminobutanoate = L-ectoine + H2O [RHEA:17281]
